Adenosylcobalamin biosynthesis in Pasteurella testudinis DSM 23072

Class: Cofactor biosynthesis. Proteins placed by automatic annotation (unreviewed entries).

Sub-pathway: precorrin-2 from uroporphyrinogen III
Step 1 of 1: uroporphyrinogen-III C-methyltransferase (EC 2.1.1.107); precorrin-2 dehydrogenase (EC 1.3.1.76); sirohydrochlorin ferrochelatase (EC 4.99.1.4). Genes: cysG (SAMN05660772_01687, A0A1W1UI83)
  uroporphyrinogen III + 2 S-adenosyl-L-methionine = precorrin-2 + 2 S-adenosyl-L-homocysteine + H(+) [RHEA:32459]
  precorrin-2 + NAD(+) = sirohydrochlorin + NADH + 2 H(+) [RHEA:15613]
  siroheme + 2 H(+) = sirohydrochlorin + Fe(2+) [RHEA:24360]
